L-methionine biosynthesis via salvage pathway in Chitinivibrio alkaliphilus ACht1

Class: Amino-acid biosynthesis. Proteins placed by automatic annotation (unreviewed entries).

Sub-pathway: L-methionine from S-methyl-5-thio-alpha-D-ribose 1-phosphate
Step 1 of 6: S-methyl-5-thioribose-1-phosphate isomerase (EC 5.3.1.23). Genes: mtnA (CALK_1709, U7D4E8)
  5-(methylsulfanyl)-alpha-D-ribose 1-phosphate = 5-(methylsulfanyl)-D-ribulose 1-phosphate [RHEA:19989]

Not placed at a step:
Other members. Genes: CALK_0304 (U7DAT1)
